# Lipid metabolism > lipid degradation > fatty acid degradation > auxiliary degradation activities > acyl-CoA thioesterase

Organism: Davidia involucrata
Source: MapMan bin assignment (PLAZA 5.0)

Genes assigned to this bin (1):
- Dinv21067

Identifier: 5.7.3.5.4
Parent bin: Lipid metabolism > lipid degradation > fatty acid degradation > auxiliary degradation activities
